Siroheme biosynthesis in Bipolaris zeicola 26-R-13

Class: Porphyrin-containing compound metabolism. Proteins placed by automatic annotation (unreviewed entries).

Sub-pathway: sirohydrochlorin from precorrin-2
Step 1 of 1: precorrin-2 dehydrogenase (EC 1.3.1.76). Genes: COCCADRAFT_108806 (W6Y0P6)
  precorrin-2 + NAD(+) = sirohydrochlorin + NADH + 2 H(+) [RHEA:15613]
